Fatty acid biosynthesis - Mammaliicoccus lentus
KEGG pathway mlen00061
Organism: Mammaliicoccus lentus (Prokaryotes > Bacteria > Bacilli > Mammaliicoccus)
Genes are placed on KEGG's reference pathway by orthology. The organism may not use every step.
Class: Metabolism > Lipid metabolism

## Fatty acid biosynthesis, elongation (module M00083, complete in this genome)
1. Acetyl-[acyl-carrier protein] + Malonyl-[acyl-carrier protein] => Acetoacetyl-[acp]. Acetyl-[acyl-carrier protein] + Malonyl-[acyl-carrier protein] <=> Acetoacetyl-[acp] + CO2 + Acyl-carrier protein (R04355, EC 2.3.1.179). Catalysed by 3-oxoacyl-[acyl-carrier-protein] synthase II: fabF (H3V22_13230).
2. Acetoacetyl-[acp] <=> (3R)-3-Hydroxybutanoyl-[acyl-carrier protein]. (3R)-3-Hydroxybutanoyl-[acyl-carrier protein] + NADP+ <=> Acetoacetyl-[acp] + NADPH + H+ (R04533, EC 1.1.1.100). Catalysed by 3-oxoacyl-[acyl-carrier protein] reductase: fabG (H3V22_00580), H3V22_00930, H3V22_06765.
3. (3R)-3-Hydroxybutanoyl-[acyl-carrier protein] <=> But-2-enoyl-[acyl-carrier protein]. (3R)-3-Hydroxybutanoyl-[acyl-carrier protein] <=> But-2-enoyl-[acyl-carrier protein] + H2O (R04428, EC 4.2.1.59). Catalysed by 3-hydroxyacyl-[acyl-carrier-protein] dehydratase: fabZ (H3V22_05455).
4. But-2-enoyl-[acyl-carrier protein] <=> Butyryl-[acp]. Butyryl-[acp] + NAD+ <=> But-2-enoyl-[acyl-carrier protein] + NADH + H+ (R04429, EC 1.3.1.9). Catalysed by enoyl-[acyl-carrier protein] reductase I: fabI (H3V22_13350). Alternatively: Butyryl-[acp] + NADP+ <=> But-2-enoyl-[acyl-carrier protein] + NADPH + H+ (R04430, EC 1.3.1.10). Catalysed by enoyl-[acyl-carrier protein] reductase I: fabI.
5. Butyryl-[acp] + Malonyl-[acyl-carrier protein] => 3-Oxohexanoyl-[acp]. Butyryl-[acp] + Malonyl-[acyl-carrier protein] <=> 3-Oxohexanoyl-[acp] + CO2 + Acyl-carrier protein (R04952, EC 2.3.1.179). Catalysed by 3-oxoacyl-[acyl-carrier-protein] synthase II: fabF.
6. 3-Oxohexanoyl-[acp] <=> (3R)-3-Hydroxyhexanoyl-[acyl-carrier protein]. (3R)-3-Hydroxyhexanoyl-[acyl-carrier protein] + NADP+ <=> 3-Oxohexanoyl-[acp] + NADPH + H+ (R04953, EC 1.1.1.100). Catalysed by 3-oxoacyl-[acyl-carrier protein] reductase: fabG, H3V22_00930, H3V22_06765.
7. (3R)-3-Hydroxyhexanoyl-[acyl-carrier protein] <=> trans-Hex-2-enoyl-[acp]. (3R)-3-Hydroxyhexanoyl-[acyl-carrier protein] <=> trans-Hex-2-enoyl-[acp] + H2O (R04954, EC 4.2.1.59). Catalysed by 3-hydroxyacyl-[acyl-carrier-protein] dehydratase: fabZ.
8. trans-Hex-2-enoyl-[acp] <=> Hexanoyl-[acp]. Hexanoyl-[acp] + NAD+ <=> trans-Hex-2-enoyl-[acp] + NADH + H+ (R04955, EC 1.3.1.9). Catalysed by enoyl-[acyl-carrier protein] reductase I: fabI. Alternatively: Hexanoyl-[acp] + NADP+ <=> trans-Hex-2-enoyl-[acp] + NADPH + H+ (R04956, EC 1.3.1.10). Catalysed by enoyl-[acyl-carrier protein] reductase I: fabI.
9. Hexanoyl-[acp] + Malonyl-[acyl-carrier protein] => 3-Oxooctanoyl-[acp]. Hexanoyl-[acp] + Malonyl-[acyl-carrier protein] <=> 3-Oxooctanoyl-[acp] + CO2 + Acyl-carrier protein (R04957, EC 2.3.1.179). Catalysed by 3-oxoacyl-[acyl-carrier-protein] synthase II: fabF.
10. 3-Oxooctanoyl-[acp] <=> (3R)-3-Hydroxyoctanoyl-[acyl-carrier protein]. (3R)-3-Hydroxyoctanoyl-[acyl-carrier protein] + NADP+ <=> 3-Oxooctanoyl-[acp] + NADPH + H+ (R04536, EC 1.1.1.100). Catalysed by 3-oxoacyl-[acyl-carrier protein] reductase: fabG, H3V22_00930, H3V22_06765.
11. (3R)-3-Hydroxyoctanoyl-[acyl-carrier protein] <=> trans-Oct-2-enoyl-[acp]. (3R)-3-Hydroxyoctanoyl-[acyl-carrier protein] <=> trans-Oct-2-enoyl-[acp] + H2O (R04537, EC 4.2.1.59). Catalysed by 3-hydroxyacyl-[acyl-carrier-protein] dehydratase: fabZ.
12. trans-Oct-2-enoyl-[acp] <=> Octanoyl-[acp]. Octanoyl-[acp] + NAD+ <=> trans-Oct-2-enoyl-[acp] + NADH + H+ (R04958, EC 1.3.1.9). Catalysed by enoyl-[acyl-carrier protein] reductase I: fabI. Alternatively: Octanoyl-[acp] + NADP+ <=> trans-Oct-2-enoyl-[acp] + NADPH + H+ (R04959, EC 1.3.1.10). Catalysed by enoyl-[acyl-carrier protein] reductase I: fabI.
13. Octanoyl-[acp] + Malonyl-[acyl-carrier protein] => 3-Oxodecanoyl-[acp]. Octanoyl-[acp] + Malonyl-[acyl-carrier protein] <=> 3-Oxodecanoyl-[acp] + CO2 + Acyl-carrier protein (R04960, EC 2.3.1.179). Catalysed by 3-oxoacyl-[acyl-carrier-protein] synthase II: fabF.
14. 3-Oxodecanoyl-[acp] <=> (3R)-3-Hydroxydecanoyl-[acyl-carrier protein]. (3R)-3-Hydroxydecanoyl-[acyl-carrier protein] + NADP+ <=> 3-Oxodecanoyl-[acp] + NADPH (R04534, EC 1.1.1.100). Catalysed by 3-oxoacyl-[acyl-carrier protein] reductase: fabG, H3V22_00930, H3V22_06765.
15. (3R)-3-Hydroxydecanoyl-[acyl-carrier protein] <=> trans-Dec-2-enoyl-[acp]. (3R)-3-Hydroxydecanoyl-[acyl-carrier protein] <=> trans-Dec-2-enoyl-[acp] + H2O (R04535, EC 4.2.1.59). Catalysed by 3-hydroxyacyl-[acyl-carrier-protein] dehydratase: fabZ.
16. trans-Dec-2-enoyl-[acp] <=> Decanoyl-[acp]. Decanoyl-[acp] + NAD+ <=> trans-Dec-2-enoyl-[acp] + NADH + H+ (R04961, EC 1.3.1.9). Catalysed by enoyl-[acyl-carrier protein] reductase I: fabI. Alternatively: Decanoyl-[acp] + NADP+ <=> trans-Dec-2-enoyl-[acp] + NADPH + H+ (R04962, EC 1.3.1.10). Catalysed by enoyl-[acyl-carrier protein] reductase I: fabI.
17. Decanoyl-[acp] + Malonyl-[acyl-carrier protein] => 3-Oxododecanoyl-[acp]. Decanoyl-[acp] + Malonyl-[acyl-carrier protein] <=> 3-Oxododecanoyl-[acp] + CO2 + Acyl-carrier protein (R04963, EC 2.3.1.179). Catalysed by 3-oxoacyl-[acyl-carrier-protein] synthase II: fabF.
18. 3-Oxododecanoyl-[acp] <=> (3R)-3-Hydroxydodecanoyl-[acyl-carrier protein]. (3R)-3-Hydroxydodecanoyl-[acyl-carrier protein] + NADP+ <=> 3-Oxododecanoyl-[acp] + NADPH + H+ (R04964, EC 1.1.1.100). Catalysed by 3-oxoacyl-[acyl-carrier protein] reductase: fabG, H3V22_00930, H3V22_06765.
19. (3R)-3-Hydroxydodecanoyl-[acyl-carrier protein] <=> trans-Dodec-2-enoyl-[acp]. (3R)-3-Hydroxydodecanoyl-[acyl-carrier protein] <=> trans-Dodec-2-enoyl-[acp] + H2O (R04965, EC 4.2.1.59). Catalysed by 3-hydroxyacyl-[acyl-carrier-protein] dehydratase: fabZ.
20. trans-Dodec-2-enoyl-[acp] <=> Dodecanoyl-[acyl-carrier protein]. Dodecanoyl-[acyl-carrier protein] + NAD+ <=> trans-Dodec-2-enoyl-[acp] + NADH + H+ (R04724, EC 1.3.1.9). Catalysed by enoyl-[acyl-carrier protein] reductase I: fabI. Alternatively: Dodecanoyl-[acyl-carrier protein] + NADP+ <=> trans-Dodec-2-enoyl-[acp] + NADPH + H+ (R04725, EC 1.3.1.10). Catalysed by enoyl-[acyl-carrier protein] reductase I: fabI.
21. Dodecanoyl-[acyl-carrier protein] + Malonyl-[acyl-carrier protein] => 3-Oxotetradecanoyl-[acp]. Dodecanoyl-[acyl-carrier protein] + Malonyl-[acyl-carrier protein] <=> 3-Oxotetradecanoyl-[acp] + CO2 + Acyl-carrier protein (R04726, EC 2.3.1.179). Catalysed by 3-oxoacyl-[acyl-carrier-protein] synthase II: fabF.
22. 3-Oxotetradecanoyl-[acp] <=> (3R)-3-Hydroxytetradecanoyl-[acyl-carrier protein]. (3R)-3-Hydroxytetradecanoyl-[acyl-carrier protein] + NADP+ <=> 3-Oxotetradecanoyl-[acp] + NADPH + H+ (R04566, EC 1.1.1.100). Catalysed by 3-oxoacyl-[acyl-carrier protein] reductase: fabG, H3V22_00930, H3V22_06765.
23. (3R)-3-Hydroxytetradecanoyl-[acyl-carrier protein] <=> trans-Tetradec-2-enoyl-[acp]. (3R)-3-Hydroxytetradecanoyl-[acyl-carrier protein] <=> trans-Tetradec-2-enoyl-[acp] + H2O (R04568, EC 4.2.1.59). Catalysed by 3-hydroxyacyl-[acyl-carrier-protein] dehydratase: fabZ.
24. trans-Tetradec-2-enoyl-[acp] <=> Tetradecanoyl-[acp]. Tetradecanoyl-[acp] + NAD+ <=> trans-Tetradec-2-enoyl-[acp] + NADH + H+ (R04966, EC 1.3.1.9). Catalysed by enoyl-[acyl-carrier protein] reductase I: fabI. Alternatively: Tetradecanoyl-[acp] + NADP+ <=> trans-Tetradec-2-enoyl-[acp] + NADPH + H+ (R04967, EC 1.3.1.10). Catalysed by enoyl-[acyl-carrier protein] reductase I: fabI.
25. Tetradecanoyl-[acp] + Malonyl-[acyl-carrier protein] => 3-Oxohexadecanoyl-[acp]. Tetradecanoyl-[acp] + Malonyl-[acyl-carrier protein] <=> 3-Oxohexadecanoyl-[acp] + CO2 + Acyl-carrier protein (R04968, EC 2.3.1.179). Catalysed by 3-oxoacyl-[acyl-carrier-protein] synthase II: fabF.
26. 3-Oxohexadecanoyl-[acp] <=> (3R)-3-Hydroxypalmitoyl-[acyl-carrier protein]. (3R)-3-Hydroxypalmitoyl-[acyl-carrier protein] + NADP+ <=> 3-Oxohexadecanoyl-[acp] + NADPH + H+ (R04543, EC 1.1.1.100). Catalysed by 3-oxoacyl-[acyl-carrier protein] reductase: fabG, H3V22_00930, H3V22_06765.
27. (3R)-3-Hydroxypalmitoyl-[acyl-carrier protein] <=> trans-Hexadec-2-enoyl-[acp]. (3R)-3-Hydroxypalmitoyl-[acyl-carrier protein] <=> trans-Hexadec-2-enoyl-[acp] + H2O (R04544, EC 4.2.1.59). Catalysed by 3-hydroxyacyl-[acyl-carrier-protein] dehydratase: fabZ.
28. trans-Hexadec-2-enoyl-[acp] <=> Hexadecanoyl-[acp]. Hexadecanoyl-[acp] + NAD+ <=> trans-Hexadec-2-enoyl-[acp] + NADH + H+ (R04969, EC 1.3.1.9). Catalysed by enoyl-[acyl-carrier protein] reductase I: fabI. Alternatively: Hexadecanoyl-[acp] + NADP+ <=> trans-Hexadec-2-enoyl-[acp] + NADPH + H+ (R04970, EC 1.3.1.10). Catalysed by enoyl-[acyl-carrier protein] reductase I: fabI.

## Fatty acid biosynthesis, initiation (module M00082, complete in this genome)
1. Acetyl-CoA <=> Malonyl-CoA. ATP + Acetyl-CoA + HCO3- <=> ADP + Orthophosphate + Malonyl-CoA (R00742, EC 6.4.1.2). Catalysed by acetyl-CoA carboxylase, biotin carboxylase subunit: accC (H3V22_02620), H3V22_03075; acetyl-CoA carboxylase carboxyl transferase subunit alpha: accA (H3V22_03545); acetyl-CoA carboxylase carboxyl transferase subunit beta: H3V22_03550; acetyl-CoA carboxylase biotin carboxyl carrier protein: accB (H3V22_02625), H3V22_03080.
2. Malonyl-CoA => Malonyl-[acyl-carrier protein]. Malonyl-CoA + Acyl-carrier protein <=> CoA + Malonyl-[acyl-carrier protein] (R01626, EC 2.3.1.39). Catalysed by [acyl-carrier-protein] S-malonyltransferase: fabD (H3V22_00575).
3. From the substrate of step 1: Acetyl-CoA => Acetyl-[acyl-carrier protein]. Reaction R01624. No gene is listed for this step.
4. Acetyl-[acyl-carrier protein] + Malonyl-[acyl-carrier protein] => Acetoacetyl-[acp]. Reaction R04355 (fabF), as in step 1 of module M00083.
* Alternative to steps 3-4: Acetyl-CoA + Malonyl-[acyl-carrier protein] => Acetoacetyl-[acp]. Acetyl-CoA + Malonyl-[acyl-carrier protein] <=> Acetoacetyl-[acp] + CoA + CO2 (R10707, EC 2.3.1.180). Catalysed by 3-oxoacyl-[acyl-carrier-protein] synthase III: H3V22_08245, H3V22_13225.

## Further reactions
* Hexadecanoic acid => Palmitoyl-CoA. ATP + Hexadecanoic acid + CoA <=> AMP + Palmitoyl-CoA + Diphosphate (R01280, EC 6.2.1.3). Catalysed by long-chain-fatty-acid---CoA ligase: H3V22_08010, H3V22_13570.
* Acyl-[acyl-carrier protein] + Malonyl-[acyl-carrier protein] => 3-Oxoacyl-[acyl-carrier protein]. Acyl-[acyl-carrier protein] + Malonyl-[acyl-carrier protein] <=> 3-Oxoacyl-[acyl-carrier protein] + CO2 + Acyl-carrier protein (R02768, EC 2.3.1.179). Catalysed by 3-oxoacyl-[acyl-carrier-protein] synthase II: fabF.
* 3-Oxoacyl-[acyl-carrier protein] <=> (3R)-3-Hydroxyacyl-[acyl-carrier protein]. (3R)-3-Hydroxyacyl-[acyl-carrier protein] + NADP+ <=> 3-Oxoacyl-[acyl-carrier protein] + NADPH + H+ (R02767, EC 1.1.1.100). Catalysed by 3-oxoacyl-[acyl-carrier protein] reductase: fabG, H3V22_00930, H3V22_06765.
* (3R)-3-Hydroxyacyl-[acyl-carrier protein] <=> trans-2,3-Dehydroacyl-[acyl-carrier protein]. (3R)-3-Hydroxyacyl-[acyl-carrier protein] <=> trans-2,3-Dehydroacyl-[acyl-carrier protein] + H2O (R10208, EC 4.2.1.59). Catalysed by 3-hydroxyacyl-[acyl-carrier-protein] dehydratase: fabZ.
* trans-2,3-Dehydroacyl-[acyl-carrier protein] <=> Acyl-[acyl-carrier protein]. Acyl-[acyl-carrier protein] + NAD+ <=> trans-2,3-Dehydroacyl-[acyl-carrier protein] + NADH + H+ (R01403, EC 1.3.1.9). Catalysed by enoyl-[acyl-carrier protein] reductase I: fabI.
* trans-2,3-Dehydroacyl-[acyl-carrier protein] <=> Acyl-[acyl-carrier protein]. Acyl-[acyl-carrier protein] + NADP+ <=> trans-2,3-Dehydroacyl-[acyl-carrier protein] + NADPH + H+ (R01404, EC 1.3.1.10). Catalysed by enoyl-[acyl-carrier protein] reductase I: fabI.
* Hexadecanoyl-[acp] + Malonyl-[acyl-carrier protein] => 3-Oxostearoyl-[acp]. Hexadecanoyl-[acp] + Malonyl-[acyl-carrier protein] <=> 3-Oxostearoyl-[acp] + Acyl-carrier protein + CO2 (R07762, EC 2.3.1.179). Catalysed by 3-oxoacyl-[acyl-carrier-protein] synthase II: fabF.
* 3-Oxostearoyl-[acp] <=> (3R)-3-Hydroxyoctadecanoyl-[acyl-carrier protein]. 3-Oxostearoyl-[acp] + NADPH + H+ <=> (3R)-3-Hydroxyoctadecanoyl-[acyl-carrier protein] + NADP+ (R07763, EC 1.1.1.100). Catalysed by 3-oxoacyl-[acyl-carrier protein] reductase: fabG, H3V22_00930, H3V22_06765.
* (3R)-3-Hydroxyoctadecanoyl-[acyl-carrier protein] <=> (2E)-Octadecenoyl-[acp]. (3R)-3-Hydroxyoctadecanoyl-[acyl-carrier protein] <=> (2E)-Octadecenoyl-[acp] + H2O (R07764, EC 2.3.1.-, 4.2.1.-). Catalysed by 3-hydroxyacyl-[acyl-carrier-protein] dehydratase: fabZ.
* (2E)-Octadecenoyl-[acp] <=> Octadecanoyl-[acyl-carrier protein]. (2E)-Octadecenoyl-[acp] + NADH + H+ <=> Octadecanoyl-[acyl-carrier protein] + NAD+ (R07765, EC 1.3.1.9). Catalysed by enoyl-[acyl-carrier protein] reductase I: fabI.
* Long-chain fatty acid => Long-chain acyl-CoA. ATP + Long-chain fatty acid + CoA <=> AMP + Diphosphate + Long-chain acyl-CoA (R00390, EC 6.2.1.3). Catalysed by long-chain-fatty-acid---CoA ligase: H3V22_08010, H3V22_13570.

## Compounds on the reference map, across all species
Acetyl-CoA; Malonyl-CoA; Palmitoyl-CoA; Acyl-[acyl-carrier protein]; Acyl-carrier protein; Hexadecanoic acid; Malonate; Long-chain fatty acid; 3-Oxoacyl-[acyl-carrier protein]; trans-2,3-Dehydroacyl-[acyl-carrier protein]; (9Z)-Octadecenoic acid; Oleoyl-[acyl-carrier protein]; Malonyl-[acyl-carrier protein]; (3R)-3-Hydroxyacyl-[acyl-carrier protein]; Octadecanoic acid; Decanoic acid; Dodecanoic acid; Long-chain acyl-CoA; Acetyl-[acyl-carrier protein]; Octadecanoyl-[acyl-carrier protein]; cis-Dec-3-enoyl-[acp]; But-2-enoyl-[acyl-carrier protein]; (3R)-3-Hydroxybutanoyl-[acyl-carrier protein]; (3R)-3-Hydroxydecanoyl-[acyl-carrier protein]; (3R)-3-Hydroxyoctanoyl-[acyl-carrier protein]; (3R)-3-Hydroxypalmitoyl-[acyl-carrier protein]; (3R)-3-Hydroxytetradecanoyl-[acyl-carrier protein]; Dodecanoyl-[acyl-carrier protein]; Acetoacetyl-[acp]; Butyryl-[acp]; 3-Oxohexanoyl-[acp]; (3R)-3-Hydroxyhexanoyl-[acyl-carrier protein]; trans-Hex-2-enoyl-[acp]; Hexanoyl-[acp]; 3-Oxooctanoyl-[acp]; trans-Oct-2-enoyl-[acp]; Octanoyl-[acp]; 3-Oxodecanoyl-[acp]; trans-Dec-2-enoyl-[acp]; Decanoyl-[acp]; 3-Oxododecanoyl-[acp]; (3R)-3-Hydroxydodecanoyl-[acyl-carrier protein]; trans-Dodec-2-enoyl-[acp]; 3-Oxotetradecanoyl-[acp]; trans-Tetradec-2-enoyl-[acp]; Tetradecanoyl-[acp]; 3-Oxohexadecanoyl-[acp]; trans-Hexadec-2-enoyl-[acp]; Hexadecanoyl-[acp]; Octanoic acid; Tetradecanoic acid; (9Z)-Hexadecenoic acid; 3-Oxostearoyl-[acp]; (3R)-3-Hydroxyoctadecanoyl-[acyl-carrier protein]; (2E)-Octadecenoyl-[acp]; Hexadecenoyl-[acyl-carrier protein]; Long-chain acyl-[acyl-carrier protein]; n-7 Unsaturated acyl-[acyl-carrier protein]

## Modules complete in this genome
* beta-Oxidation, acyl-CoA synthesis (M00086)
* Fatty acid biosynthesis, initiation (M00082)
* Fatty acid biosynthesis, elongation (M00083)

## Related pathways
* Citrate cycle (TCA cycle); Fatty acid degradation; Mycolic acid biosynthesis; beta-Alanine metabolism; Glycerolipid metabolism; Glycerophospholipid metabolism; Pyruvate metabolism; Lipoic acid metabolism
